FAD biosynthesis in Caballeronia pedi

Class: Cofactor biosynthesis. Proteins placed by automatic annotation (unreviewed entries).

Sub-pathway: FAD from FMN
Step 1 of 1: FAD synthase (EC 2.7.7.2); riboflavin kinase (EC 2.7.1.26). Genes: AWB80_00447 (A0A157Z8T4)
  FMN + ATP + H(+) = FAD + diphosphate [RHEA:17237]
  riboflavin + ATP = FMN + ADP + H(+) [RHEA:14357]
